Organism: Tripterygium wilfordii
Source: MapMan bin assignment (PLAZA 5.0)

Genes assigned to this bin (3):
- TWI14G0143
- TWI36G1166
- TWI60G0107

MapMan bin: RNA processing > pre-mRNA splicing > spliceosome assembly and disassembly > RNA helicase activities > RNA helicase (Brr2)
Identifier: 16.2.7.1.4
Parent bin: RNA processing > pre-mRNA splicing > spliceosome assembly and disassembly > RNA helicase activities
